L-tryptophan biosynthesis in Vibrio aerogenes CECT 7868

Class: Amino-acid biosynthesis. Proteins placed by automatic annotation (unreviewed entries).

Sub-pathway: L-tryptophan from chorismate
Step 1 of 5: anthranilate synthase (EC 4.1.3.27). Genes: trpE (VA7868_04277, A0A1M6DNE3)
  chorismate + L-glutamine = anthranilate + pyruvate + L-glutamate + H(+) [RHEA:21732]
Step 2 of 5: anthranilate phosphoribosyltransferase (EC 2.4.2.18). Genes: trpGD_2 (VA7868_04275, A0A1M6DMV0)
  N-(5-phospho-beta-D-ribosyl)anthranilate + diphosphate = 5-phospho-alpha-D-ribose 1-diphosphate + anthranilate [RHEA:11768]
Step 4 of 5: indole-3-glycerol-phosphate synthase (EC 4.1.1.48); phosphoribosylanthranilate isomerase (EC 5.3.1.24). Genes: trpC (VA7868_04274, A0A1M6DMP1)
  1-(2-carboxyphenylamino)-1-deoxy-D-ribulose 5-phosphate + H(+) = (1S,2R)-1-C-(indol-3-yl)glycerol 3-phosphate + CO2 + H2O [RHEA:23476]
  N-(5-phospho-beta-D-ribosyl)anthranilate = 1-(2-carboxyphenylamino)-1-deoxy-D-ribulose 5-phosphate [RHEA:21540]
Step 5 of 5: tryptophan synthase (EC 4.2.1.20). Genes: trpA (VA7868_04272, A0A1M6DML5), trpB (VA7868_04273, A0A1M6DMS0)
  (1S,2R)-1-C-(indol-3-yl)glycerol 3-phosphate + L-serine = D-glyceraldehyde 3-phosphate + L-tryptophan + H2O [RHEA:10532]
